One subsystem of Gut microbiome atlas model msp_0976, a genome-scale metabolic model of unclassified Clostridiales 5 (metagenomic species pangenome msp_0976): 18 reactions.
The model file names no subsystems; reactions are grouped by the subsystem or pathway that their identifiers have in BiGG, VMH, KEGG or MetaCyc, so a group may be only a fragment of its pathway.

1. L-Tyrosine:tRNA(Tyr) ligase (AMP-forming), EC 6.1.1.1
   ATP + H+ + L-Tyrosine + tRNA(Tyr) => PPi + AMP + L-Tyrosyl-tRNA(Tyr)  (cytosol)

2. L-Alanine:tRNA(Ala) ligase (AMP-forming), EC 6.1.1.7
   ATP + L-Alanine + H+ + tRNA(Ala) => PPi + AMP + L-Alanyl-tRNA  (cytosol)

3. L-Arginine:tRNA(Arg) ligase (AMP-forming), EC 6.1.1.19
   ATP + L-Arginine + H+ + tRNA(Arg) => PPi + AMP + L-Arginyl-tRNA  (cytosol)

4. L-Asparagine:tRNA(Asn) ligase (AMP-forming), EC 6.1.1.22
   ATP + H+ + L-Asparagine + tRNA(Asn) => PPi + AMP + Asn-tRNA(Asn)  (cytosol)

5. L-Cysteine:tRNA(Cys) ligase (AMP-forming), EC 6.1.1.16
   ATP + H+ + L-Cysteine + tRNA(Cys) => PPi + AMP + L-Cysteinyl-tRNA(Cys)  (cytosol)

6. L-Glutamine:tRNA(Gln) ligase (AMP-forming), EC 6.1.1.18
   ATP + L-Glutamine + H+ + tRNA(Gln) => PPi + AMP + Gln-tRNA(Gln)  (cytosol)

7. Glycine:tRNA(Gly) ligase (AMP-forming), EC 6.1.1.14
   ATP + Glycine + H+ + tRNA(Gly) => PPi + AMP + Glycyl-tRNA(Gly)  (cytosol)

8. L-Histidine:tRNA(His) ligase (AMP-forming), EC 6.1.1.21
   ATP + H+ + L-Histidine + tRNA(His) => PPi + AMP + L-Histidyl-tRNA(His)  (cytosol)

9. L-Isoleucine:tRNA(Ile) ligase (AMP-forming), EC 6.1.1.5
   ATP + H+ + L-Isoleucine + tRNA(Ile) => PPi + AMP + L-Isoleucyl-tRNA(Ile)  (cytosol)

10. L-Leucine:tRNA(Leu) ligase (AMP-forming), EC 6.1.1.4
   ATP + H+ + L-Leucine + tRNA(Leu) => PPi + AMP + L-Leucyl-tRNA  (cytosol)

11. L-Methionine:tRNAMet ligase (AMP-forming), EC 6.1.1.10
   ATP + L-Methionine + H+ + tRNA(Met) => PPi + AMP + L-Methionyl-tRNA  (cytosol)

12. L-Phenylalanine:tRNA(Ala) ligase (AMP-forming), EC 6.1.1.20
   ATP + L-Phenylalanine + H+ + tRNA(Phe) => PPi + AMP + L-Phenylalanyl-tRNA(Phe)  (cytosol)

13. L-Proline:tRNA(Pro) ligase (AMP-forming), EC 6.1.1.15
   ATP + H+ + L-Proline + tRNA(Pro) => PPi + AMP + L-Prolyl-tRNA(Pro)  (cytosol)

14. L-Serine:tRNA(Ser) ligase (AMP-forming), EC 6.1.1.11
   ATP + L-Serine + tRNA(Ser) => PPi + AMP + L-Seryl-tRNA(Ser)  (cytosol)

15. L-Threonine:tRNA(Thr) ligase (AMP-forming), EC 6.1.1.3
   ATP + L-Threonine + tRNA(Thr) => PPi + AMP + L-Threonyl-tRNA(Thr)  (cytosol)

16. L-Tryptophan -tRNA(Trp) ligase (AMP-forming), EC 6.1.1.2
   ATP + L-Tryptophan + H+ + tRNA(Trp) => PPi + AMP + L-Tryptophanyl-tRNA(Trp)  (cytosol)

17. L-Valine:tRNAVal ligase (AMP-forming), EC 6.1.1.9
   ATP + H+ + L-Valine + tRNA(Val) => PPi + AMP + L-Valyl-tRNA(Val)  (cytosol)

18. L-Aspartate:tRNA(Asp) ligase (AMP-forming), EC 6.1.1.12, 6.1.1.23
   ATP + L-Aspartate + H+ + tRNA(Asp) => PPi + AMP + L-Aspartyl-tRNA(Asp)  (cytosol)

Subsystem: Aminoacyl-tRNA biosynthesis